One subsystem of Zymoseptoria_brevis_gca_000966595.ASM96659v1-M-810.5470989025537 (icakin/zt-temperature-prothioconazole), a genome-scale metabolic model of Zymoseptoria brevis: 5 reactions and 6 genes.
The model file names no subsystems; reactions are grouped by the subsystem or pathway that their identifiers have in BiGG, VMH, KEGG or MetaCyc, so a group may be only a fragment of its pathway.

1. hydrogen-peroxide:hydrogen-peroxide oxidoreductase (1.11.1.6|1.11.1.21)
   2 hydrogen peroxide -> 2 H2O + dioxygen  (cytosol)
   Genes: KJX96953 or KJX95176

2. hydrogen-peroxide:hydrogen-peroxide oxidoreductase (1.11.1.6|1.11.1.21)
   2 hydrogen peroxide -> 2 H2O + dioxygen  (peroxisome)
   Genes: KJX96953 or KJX95176

3. formate:NAD+ oxidoreductase (1.2.1.2|1.17.1.9)
   formate + NAD(1-) -> CO2 + NADH(2-)  (mitochondrion)
   Genes: KJX93269

4. glycine cleavage system (1.4.4.2|1.8.1.4|2.1.2.10)
   glycine zwitterion + NAD(1-) + (6S)-5,6,7,8-tetrahydrofolate <-> CO2 + (6R)-5,10-methylenetetrahydrofolate(2-) + NADH(2-) + ammonium  (cytosol)
   Genes: KJX99274

5. isocitrate glyoxylate-lyase (succinate-forming) (4.1.3.1)
   isocitric acid -> glyoxylate + succinate(2-)  (cytosol)
   Genes: KJX96722 or KJY01162

Subsystem: Glyoxylate and dicarboxylate metabolism